Organism: Heliomicrobium gestii. Proteins placed by automatic annotation (unreviewed entries).

Sub-pathway: S-adenosyl-L-methionine from L-methionine
Step 1 of 1: methionine adenosyltransferase (EC 2.5.1.6). Genes: metK (GTO89_11055, A0A845LG71)
  L-methionine + ATP + H2O = S-adenosyl-L-methionine + phosphate + diphosphate [RHEA:21080]

Pathway: S-adenosyl-L-methionine biosynthesis (amino-acid biosynthesis) in Heliomicrobium gestii.
